Pyrimidine metabolism in Borrelia crocidurae (strain Achema)
Subsystem of Path2Models BMID000000142080, a genome-scale metabolic model of Borrelia crocidurae (strain Achema). It holds 47 reactions and 25 genes.
The model assigns no subsystems; reactions are grouped by the KEGG pathway of their KEGG reaction, so a group may be only a fragment of its pathway. Arrows are two-way because the pipeline did not curate directions.

1. ATP:UMP phosphotransferase (MNXR56029_i), EC 2.7.4.14, 2.7.4.22, 2.7.4.25, 2.7.4.4
   UDP + ADP <-> ATP + UMP(2-)  (intracellular)
   Genes: Q7M_580 or Q7M_134 or Q7M_835

2. ATP:uridine 5'-phosphotransferase (MNXR5306_i), EC 2.7.1.48
   H(+) + ADP + UMP(2-) <-> uridine + ATP  (intracellular)
   Genes: Q7M_21

3. UTP:uridine 5'-phosphotransferase (MNXR59210_i), EC 2.7.1.48
   2 H(+) + UDP + UMP(2-) <-> UTP (3-) + uridine  (intracellular)
   Genes: Q7M_21

4. GTP:uridine 5'-phosphotransferase (MNXR56043_i), EC 2.7.1.48
   H(+) + uridine + GTP <-> H(+) + GDP(2-) + UMP(2-)  (intracellular)
   Genes: Q7M_21

5. GTP:cytidine 5'-phosphotransferase (MNXR55181_i), EC 2.7.1.-, 2.7.1.48
   H(+) + cytidine + GTP <-> H(+) + GDP(2-) + CMP  (intracellular)
   Genes: Q7M_21

6. ITP:uridine 5'-phosphotransferase (MNXR56044_i), EC 2.7.1.48
   2 H(+) + UMP(2-) + IDP <-> uridine + ITP(3-)  (intracellular)
   Genes: Q7M_21

7. ITP:cytidine 5'-phosphotransferase (MNXR59209_i), EC 2.7.1.48
   2 H(+) + CMP + IDP <-> cytidine + ITP(3-)  (intracellular)
   Genes: Q7M_21

8. ATP:cytidine 5'-phosphotransferase (MNXR1376_i), EC 2.7.1.-, 2.7.1.48, 2.7.1.76
   H(+) + CMP + ADP <-> ATP + cytidine  (intracellular)
   Genes: Q7M_21

9. UTP:cytidine 5'-phosphotransferase (MNXR59163_i), EC 2.7.1.48
   2 H(+) + UDP + CMP <-> UTP (3-) + cytidine  (intracellular)
   Genes: Q7M_21

10. dATP:cytidine 5'-phosphotransferase (MNXR59265_i), EC 2.7.1.48
   H(+) + CMP + dADP <-> dATP + cytidine  (intracellular)
   Genes: Q7M_21

11. dGTP:cytidine 5'-phosphotransferase (MNXR59318_i), EC 2.7.1.48
   2 H(+) + CMP + dGDP <-> cytidine + dGTP(3-)  (intracellular)
   Genes: Q7M_21

12. dTTP:cytidine 5'-phosphotransferase (MNXR59319_i), EC 2.7.1.48
   2 H(+) + dTDP + CMP <-> cytidine + dTTP(3-)  (intracellular)
   Genes: Q7M_21

13. dCTP:cytidine 5'-phosphotransferase (MNXR59359_i), EC 2.7.1.48
   2 H(+) + CMP + dCDP <-> cytidine + dCTP(3-)  (intracellular)
   Genes: Q7M_21

14. dUTP:cytidine 5'-phosphotransferase (MNXR59360_i), EC 2.7.1.48
   2 H(+) + CMP + dUDP <-> cytidine + dUTP(3-)  (intracellular)
   Genes: Q7M_21

15. Cytidine aminohydrolase (MNXR1374_i), EC 3.5.4.5
   H(+) + H2O + cytidine <-> NH4(+) + uridine  (intracellular)
   Genes: Q7M_626

16. UTP:ammonia ligase (ADP-forming) (MNXR1317_i), EC 6.3.4.2
   2 H(+) + CTP(3-) + ADP + phosphate <-> UTP (3-) + NH4(+) + ATP  (intracellular)
   Genes: Q7M_584

17. Deoxycytidine aminohydrolase (MNXR1478_i), EC 3.5.4.14, 3.5.4.5
   H(+) + H2O + 2'-deoxycytidine <-> NH4(+) + 2'-deoxyuridine  (intracellular)
   Genes: Q7M_626

18. ATP:deoxyuridine 5'-phosphotransferase (MNXR1812_i), EC 2.7.1.21, 2.7.1.76
   H(+) + dUMP + ADP <-> ATP + 2'-deoxyuridine  (intracellular)
   Genes: Q7M_804

19. UTP:RNA uridylyltransferase (MNXR59158_i), EC 2.7.7.48, 2.7.7.52, 2.7.7.6
   diphosphate(3-) + A 3'-phosphopolynucleotide <-> UTP (3-) + A 3'-phosphopolynucleotide  (intracellular)
   Genes: Q7M_395 or Q7M_396 or Q7M_509

20. polyribonucleotide:phosphate uridylyltransferase (MNXR59153_i), EC 2.7.7.8
   UDP + A 3'-phosphopolynucleotide <-> A 3'-phosphopolynucleotide + phosphate  (intracellular)
   Genes: Q7M_819

21. CTP:RNA cytidylyltransferase (DNA-directed) (MNXR59157_i), EC 2.7.7.48, 2.7.7.6
   A 3'-phosphopolynucleotide + CTP(3-) <-> diphosphate(3-) + A 3'-phosphopolynucleotide  (intracellular)
   Genes: Q7M_395 or Q7M_396 or Q7M_509

22. polyribonucleotide:phosphate cytidylyltransferase (MNXR59155_i), EC 2.7.7.8
   CDP + A 3'-phosphopolynucleotide <-> A 3'-phosphopolynucleotide + phosphate  (intracellular)
   Genes: Q7M_819

23. Deoxycytidine triphosphate:DNA deoxynucleotidyltransferase (DNA-directed) (MNXR14584_i), EC 2.7.7.7
   diphosphate(3-) + DNA <-> dCTP(3-) + DNA  (intracellular)
   Genes: Q7M_442 or Q7M_461 or Q7M_467 or Q7M_554 or Q7M_587 or Q7M_776

24. dCTP:uridine 5'-phosphotransferase (MNXR59354_i), EC 2.7.1.48
   2 H(+) + dCDP + UMP(2-) <-> uridine + dCTP(3-)  (intracellular)
   Genes: Q7M_21

25. ATP:dCDP phosphotransferase (MNXR55764_i), EC 2.7.4.6
   H(+) + ATP + dCDP <-> dCTP(3-) + ADP  (intracellular)
   Genes: Q7M_470

26. dATP:uridine 5'-phosphotransferase (MNXR59266_i), EC 2.7.1.48
   H(+) + dADP + UMP(2-) <-> dATP + uridine  (intracellular)
   Genes: Q7M_21

27. dGTP:uridine 5'-phosphotransferase (MNXR59295_i), EC 2.7.1.48
   2 H(+) + dGDP + UMP(2-) <-> uridine + dGTP(3-)  (intracellular)
   Genes: Q7M_21

28. dTTP:uridine 5'-phosphotransferase (MNXR59320_i), EC 2.7.1.48
   2 H(+) + dTDP + UMP(2-) <-> uridine + dTTP(3-)  (intracellular)
   Genes: Q7M_21

29. deoxythymidine triphosphate:DNA deoxynucleotidyltransferase (DNA-directed) (MNXR14585_i), EC 2.7.7.7
   diphosphate(3-) + DNA <-> dTTP(3-) + DNA  (intracellular)
   Genes: Q7M_442 or Q7M_461 or Q7M_467 or Q7M_554 or Q7M_587 or Q7M_776

30. ATP:dTDP phosphotransferase (MNXR55761_i), EC 2.7.4.6
   H(+) + dTDP + ATP <-> dTTP(3-) + ADP  (intracellular)
   Genes: Q7M_470

31. dUTP:uridine 5'-phosphotransferase (MNXR59355_i), EC 2.7.1.48
   2 H(+) + dUDP + UMP(2-) <-> uridine + dUTP(3-)  (intracellular)
   Genes: Q7M_21

32. ATP:dUDP phosphotransferase (MNXR55763_i), EC 2.7.4.6
   H(+) + ATP + dUDP <-> dUTP(3-) + ADP  (intracellular)
   Genes: Q7M_470

33. dUTP nucleotidohydrolase (MNXR1816_i), EC 3.6.1.19, 3.6.1.23
   H2O + dUTP(3-) <-> H(+) + diphosphate(3-) + dUMP  (intracellular)
   Genes: Q7M_250

34. 5,10-methylenetetrahydrofolate,NADPH:dUMP C-methyltransferase (MNXR16754_i), EC 2.1.1.148
   H(+) + (6R)-5,10-methylenetetrahydrofolate + dUMP + NADPH <-> dTMP + NADP(+) + (6S)-5,6,7,8-tetrahydrofolate  (intracellular)
   Genes: Q7M_1005 or Q7M_1079

35. ATP:dTMP phosphotransferase (MNXR55303_i), EC 2.7.4.12, 2.7.4.9
   dTDP + ADP <-> dTMP + ATP  (intracellular)
   Genes: Q7M_806

36. ATP:thymidine 5'-phosphotransferase (MNXR5091_i), EC 2.7.1.21
   H(+) + dTMP + ADP <-> ATP + thymidine  (intracellular)
   Genes: Q7M_804

37. NADPH:oxidized-thioredoxin oxidoreductase (MNXR5117_i), EC 1.6.4.5, 1.8.1.9
   H(+) + thioredoxin disulfide + NADPH <-> thioredoxin + NADP(+)  (intracellular)
   Genes: Q7M_522

38. 2'-Deoxyuridine 5'-diphosphate:oxidized-thioredoxin 2'-oxidoreductase (MNXR55892_i), EC 1.17.4.1
   thioredoxin + UDP <-> thioredoxin disulfide + H2O + dUDP  (intracellular)
   Genes: Q7M_1076 or Q7M_1077

39. ATP:dUMP phosphotransferase (MNXR56041_i), EC 2.7.4.14, 2.7.4.22, 2.7.4.25, 2.7.4.4, 2.7.4.9, 2.7.4.-
   dUDP + ADP <-> dUMP + ATP  (intracellular)
   Genes: Q7M_806

40. 2'-Deoxycytidine diphosphate:oxidized-thioredoxin 2'-oxidoreductase (MNXR55890_i), EC 1.17.4.1
   thioredoxin + CDP <-> thioredoxin disulfide + H2O + dCDP  (intracellular)
   Genes: Q7M_1076 or Q7M_1077

41. ATP:dCMP phosphotransferase (MNXR55188_i), EC 2.7.4.14, 2.7.4.25, 2.7.4.-
   dCDP + ADP <-> dCMP(2-) + ATP  (intracellular)
   Genes: Q7M_134 or Q7M_835

42. dCDP nucleotidohydrolase (MNXR55753_i), EC 3.6.1.12, 3.6.1.15, 3.6.1.19, 3.6.1.6, 3.6.1.9
   H2O + dCDP <-> H(+) + dCMP(2-) + phosphate  (intracellular)
   Genes: Q7M_134 or Q7M_835

43. Uridine triphosphate pyrophosphohydrolase (MNXR3903_i), EC 3.1.3.31, 3.1.4.1, 3.6.1.19, 3.6.1.23, 3.6.1.8, 3.6.1.9
   H(+) + diphosphate(3-) + UMP(2-) <-> UTP (3-) + H2O  (intracellular)
   Genes: Q7M_250

44. ATP:UDP phosphotransferase (MNXR55759_i), EC 2.7.4.6
   H(+) + UDP + ATP <-> UTP (3-) + ADP  (intracellular)
   Genes: Q7M_470

45. UTP:L-glutamine amido-ligase (ADP-forming) (MNXR32700_i), EC 6.3.4.2
   2 H(+) + CTP(3-) + ADP + L-glutamate + phosphate <-> UTP (3-) + H2O + ATP + L-glutamine zwitterion  (intracellular)
   Genes: Q7M_584

46. ATP:CDP phosphotransferase (MNXR55760_i), EC 2.7.4.3, 2.7.4.6
   H(+) + CDP + ATP <-> CTP(3-) + ADP  (intracellular)
   Genes: Q7M_470

47. ATP:CMP phosphotransferase (MNXR55182_i), EC 2.7.4.14, 2.7.4.25, 2.7.4.3
   CDP + ADP <-> ATP + CMP  (intracellular)
   Genes: Q7M_134 or Q7M_835

Genes: Q7M_1076, Q7M_1077, Q7M_580, Q7M_134, Q7M_835, Q7M_1005, Q7M_1079, Q7M_819, Q7M_395, Q7M_396, Q7M_509, Q7M_470, Q7M_584, Q7M_21, Q7M_626, Q7M_522, Q7M_442, Q7M_461, Q7M_467, Q7M_554, Q7M_587, Q7M_776, Q7M_806, Q7M_804, Q7M_250